DNA damage response > nucleotide excision repair (NER) > transcription-coupled nucleotide excision repair (TC-NER) > DNA repair protein (CSA)
Arabidopsis thaliana, MapMan bin assignment (MapMan store resource 532)

Identifier: 14.6.2.1
Parent bin: DNA damage response > nucleotide excision repair (NER) > transcription-coupled nucleotide excision repair (TC-NER)

Genes assigned to this bin (2):
- AT1G19750 (Transducin/WD40 repeat-like superfamily protein)
- ATCSA-1 (Transducin/WD40 repeat-like superfamily protein)
